Organism: Manihot esculenta
Source: MapMan bin assignment (MapMan store resource 540)

Germ cell differentiation factor (6):
LOC110608640, LOC110611141, LOC110599911, manes.06g092000, LOC110610144, LOC110610526

Co-chaperone (1):
- LOC110625337 (chaperone protein dnaJ GFA2, mitochondrial)

RNA helicase (1):
LOC110623628

Regulatory protein (1):
- LOC110626743 (protein GAMETE CELL DEFECTIVE 1, mitochondrial)

MapMan bin: Plant reproduction > gametogenesis > female gametophyt
Identifier: 28.2.3
Parent bin: Plant reproduction > gametogenesis
Child terms with annotated genes: Plant reproduction > gametogenesis > female gametophyt > germ cell differentiation factor (RKD) (6); Plant reproduction > gametogenesis > female gametophyt > co-chaperone (GFA2) (1); Plant reproduction > gametogenesis > female gametophyt > RNA helicase (MAA3) (1); Plant reproduction > gametogenesis > female gametophyt > regulatory protein (GCD1) (1)
